D-alanine biosynthesis in Streptomyces toyocaensis

Class: Amino-acid biosynthesis. Proteins placed by automatic annotation (unreviewed entries).

Sub-pathway: D-alanine from L-alanine
Step 1 of 1: alanine racemase (EC 5.1.1.1). Genes: BU52_33350 (A0A081XHA2), BU52_06905 (A0A081XX80)
  L-alanine = D-alanine [RHEA:20249]
